RNA processing > RNA surveillance > exosome complex > associated co-factor activities > SUPERKILLER (SKI) regulation complex
Secale cereale, MapMan bin assignment (PLAZA 5.0)

Identifier: 16.4.1.2.6
Parent bin: RNA processing > RNA surveillance > exosome complex > associated co-factor activities
Child terms with annotated genes: RNA processing > RNA surveillance > exosome complex > associated co-factor activities > SUPERKILLER (SKI) regulation complex > RNA helicase component SKI2 (2); RNA processing > RNA surveillance > exosome complex > associated co-factor activities > SUPERKILLER (SKI) regulation complex > component SKI3 (1); RNA processing > RNA surveillance > exosome complex > associated co-factor activities > SUPERKILLER (SKI) regulation complex > component SKI8/VIP3 (1); RNA processing > RNA surveillance > exosome complex > associated co-factor activities > SUPERKILLER (SKI) regulation complex > associated EXO9 interaction GTPase (SKI7) (3)

RNA processing > RNA surveillance > exosome complex > associated co-factor activities > SUPERKILLER (SKI) regulation complex > RNA helicase component SKI2 (2):
- GWHGASIY034648
- GWHGASIY034932

RNA processing > RNA surveillance > exosome complex > associated co-factor activities > SUPERKILLER (SKI) regulation complex > component SKI3 (1):
GWHGASIY002719

RNA processing > RNA surveillance > exosome complex > associated co-factor activities > SUPERKILLER (SKI) regulation complex > component SKI8/VIP3 (1):
GWHGASIY019588

RNA processing > RNA surveillance > exosome complex > associated co-factor activities > SUPERKILLER (SKI) regulation complex > associated EXO9 interaction GTPase (SKI7) (3):
- GWHGASIY011925
- GWHGASIY011926
- GWHGASIY005235
